Vesicle trafficking > ER export trafficking > Coat protein II (COPII) coatomer machinery > coat protein recruiting > Sar1-GTPase-regulating protein (Sec16)
Utricularia gibba, MapMan bin assignment (PLAZA 5.0)

Identifier: 22.1.1.2.3
Parent bin: Vesicle trafficking > ER export trafficking > Coat protein II (COPII) coatomer machinery > coat protein recruiting

Genes assigned to this bin (1):
- unitig_0.g1057
